27 > 1 > 3 > 5 > 1
Solanum tuberosum, MapMan bin assignment (Mercator4 v7, UniTato)

Identifier: 27.1.3.5.1
Parent bin: Multi-process regulation > circadian clock system > evening element regulation > Evening Complex (EC)

Genes assigned to this bin (2):
- Soltu.DM.06G003930
- Soltu.DM.06G031660
